Glycine, serine, alanine, and threonine metabolism in Gilvimarinus chinensis DSM 19667
Subsystem of EMBL GEMs Gilvimarinus chinensis DSM 19667, a genome-scale metabolic model of Gilvimarinus chinensis DSM 19667. It holds 3 reactions and 2 genes.
The model file names no subsystems; reactions are grouped by the subsystem or pathway that their identifiers have in BiGG, VMH, KEGG or MetaCyc, so a group may be only a fragment of its pathway.

reaction | equation | compartment | EC | gene rule | PMID
HSDx | L-Homoserine + NAD+ <=> L-Aspartate 4-semialdehyde + H+ + NADH | cytosol | 1.1.1.3 | WP_020209068.1 | -
THRA2i: L-allo-Threonine Aldolase | L-Allo-threonine => Acetaldehyde + Glycine | cytosol | 4.1.2.5 | WP_020209939.1 | -
THRAi: Threonine aldolase | L-Threonine => Acetaldehyde + Glycine | cytosol | 4.1.2.5 | WP_020209939.1 | -